Glycerol degradation via glycerol kinase pathway in Desulfitobacterium hafniense Y51

Class: Polyol metabolism. Proteins placed by automatic annotation (unreviewed entries).

Sub-pathway: sn-glycerol 3-phosphate from glycerol
Step 1 of 1: glycerol kinase (EC 2.7.1.30). Genes: glpK (DSY4810, Q24MZ3)
  glycerol + ATP = sn-glycerol 3-phosphate + ADP + H(+) [RHEA:21644]
